Organism: Desulfobacter latus. Proteins placed by automatic annotation (unreviewed entries).

Sub-pathway: L-homoserine from L-aspartate
Step 1 of 3: aspartate kinase (EC 2.7.2.4). Genes: HXW94_02860 (A0A850SR80)
  L-aspartate + ATP = 4-phospho-L-aspartate + ADP [RHEA:23776]
Step 2 of 3: aspartate-semialdehyde dehydrogenase (EC 1.2.1.11). Genes: asd (HXW94_16495, A0A850SZ39)
  L-aspartate 4-semialdehyde + phosphate + NADP(+) = 4-phospho-L-aspartate + NADPH + H(+) [RHEA:24284]

Sub-pathway: L-methionine from L-homocysteine (MetH route)
Step 1 of 1: methionine synthase (EC 2.1.1.13). Genes: HXW94_14795 (A0A850SY49)
  (6S)-5-methyl-5,6,7,8-tetrahydrofolate + L-homocysteine = (6S)-5,6,7,8-tetrahydrofolate + L-methionine [RHEA:11172]

Not placed at a step:
Other members. Genes: HXW94_04835 (A0A850T7F0)

Pathway: L-methionine biosynthesis via de novo pathway (amino-acid biosynthesis) in Desulfobacter latus.
